L-proline degradation

Organism: Zea mays Ki11
Source: MaizeGDB_E2P2_Ki11 E2P2 pathway table (computationally predicted pathway/genome database)

Reaction steps:
1. an electron-transfer quinone + L-proline [in] => an electron-transfer quinol + H+ [in] + (S)-1-pyrroline-5-carboxylate [in] (EC 1.5.5.2; RXN-14903; location: inner membrane (sensu Gram-negative Bacteria))
   enzyme: proline dehydrogenase, encoded by Zm00030ab022840, Zm00030ab393990
2. H+ + H2O + (S)-1-pyrroline-5-carboxylate <=> L-glutamate 5-semialdehyde (SPONTPRO-RXN; spontaneous)
3. L-glutamate 5-semialdehyde + H2O + NAD+ => L-glutamate + NADH + 2 H+ (EC 1.2.1.88; RXN-14116)
   enzyme: L-glutamate gamma-semialdehyde dehydrogenase, encoded by Zm00030ab290340, Zm00030ab295120, Zm00030ab349870, Zm00030ab369990

Genes (6): Zm00030ab022840, Zm00030ab393990, Zm00030ab290340, Zm00030ab295120, Zm00030ab349870, Zm00030ab369990

Identifier: PROUT-PWY
Synonyms: L-proline utilization
Pathway class: L-proline Degradation
Evidence in the reference record: experimental

Summary (from the reference record of this pathway):
Like in other organisms, proline degradation in plants is catalyzed by sequential actions of two enzymes, proline dehydrogenase 1 and 1-pyrroline-5-carboxylate dehydrogenase. The cofactor of the former is unknown, whereas 1-pyrroline-5-carboxylate dehydrogenase uses both NAD+ and NADP+ as a cofactor, with a preference for NAD+. Both enzymes are localized in the mitochondria [PMID 12223682].
